Fatty acid degradation - Spirosoma taeanense
KEGG pathway stae00071
Organism: Spirosoma taeanense (Prokaryotes > Bacteria > Bacteroidota > Spirosoma)
Genes are placed on KEGG's reference pathway by orthology. The organism may not use every step.
Only part of this genome's gene assignments is listed here.
Class: Metabolism > Lipid metabolism

[beta-Oxidation (module M00087, complete in this genome)]
1. Palmitoyl-CoA => trans-Hexadec-2-enoyl-CoA. Palmitoyl-CoA + FAD <=> trans-Hexadec-2-enoyl-CoA + FADH2 (R01279, EC 1.3.8.7). Catalysed by acyl-CoA dehydrogenase: HNV11_21645.
2. trans-Hexadec-2-enoyl-CoA <=> (S)-3-Hydroxyhexadecanoyl-CoA. (S)-3-Hydroxyhexadecanoyl-CoA <=> trans-Hexadec-2-enoyl-CoA + H2O (R04738, EC 4.2.1.17). Catalysed by 3-hydroxyacyl-CoA dehydrogenase / enoyl-CoA hydratase / 3-hydroxybutyryl-CoA epimerase: HNV11_01970.
3. (S)-3-Hydroxyhexadecanoyl-CoA <=> 3-Oxopalmitoyl-CoA. (S)-3-Hydroxyhexadecanoyl-CoA + NAD+ <=> 3-Oxopalmitoyl-CoA + NADH + H+ (R04737, EC 1.1.1.35). Catalysed by 3-hydroxyacyl-CoA dehydrogenase / enoyl-CoA hydratase / 3-hydroxybutyryl-CoA epimerase: HNV11_01970; 3-hydroxyacyl-CoA dehydrogenase: HNV11_01060.
4. 3-Oxopalmitoyl-CoA <=> Tetradecanoyl-CoA + Acetyl-CoA. Tetradecanoyl-CoA + Acetyl-CoA <=> CoA + 3-Oxopalmitoyl-CoA (R03991, EC 2.3.1.16). Catalysed by acetyl-CoA acyltransferase: HNV11_21065.
5. Tetradecanoyl-CoA => trans-Tetradec-2-enoyl-CoA. Tetradecanoyl-CoA + FAD <=> trans-Tetradec-2-enoyl-CoA + FADH2 (R03990, EC 1.3.8.7). Catalysed by acyl-CoA dehydrogenase: HNV11_21645.
6. trans-Tetradec-2-enoyl-CoA <=> (S)-3-Hydroxytetradecanoyl-CoA. (S)-3-Hydroxytetradecanoyl-CoA <=> trans-Tetradec-2-enoyl-CoA + H2O (R04740, EC 4.2.1.17). Catalysed by 3-hydroxyacyl-CoA dehydrogenase / enoyl-CoA hydratase / 3-hydroxybutyryl-CoA epimerase: HNV11_01970.
7. (S)-3-Hydroxytetradecanoyl-CoA <=> 3-Oxotetradecanoyl-CoA. (S)-3-Hydroxytetradecanoyl-CoA + NAD+ <=> 3-Oxotetradecanoyl-CoA + NADH (R04739, EC 1.1.1.35). Catalysed by 3-hydroxyacyl-CoA dehydrogenase / enoyl-CoA hydratase / 3-hydroxybutyryl-CoA epimerase: HNV11_01970; 3-hydroxyacyl-CoA dehydrogenase: HNV11_01060.
8. 3-Oxotetradecanoyl-CoA <=> Lauroyl-CoA + Acetyl-CoA. Lauroyl-CoA + Acetyl-CoA <=> CoA + 3-Oxotetradecanoyl-CoA (R03858, EC 2.3.1.16). Catalysed by acetyl-CoA acyltransferase: HNV11_21065.
9. Lauroyl-CoA => 2-trans-Dodecenoyl-CoA. Lauroyl-CoA + FAD <=> 2-trans-Dodecenoyl-CoA + FADH2 (R03857, EC 1.3.8.7). Catalysed by acyl-CoA dehydrogenase: HNV11_21645.
10. 2-trans-Dodecenoyl-CoA <=> (S)-3-Hydroxydodecanoyl-CoA. (S)-3-Hydroxydodecanoyl-CoA <=> 2-trans-Dodecenoyl-CoA + H2O (R04170, EC 4.2.1.17). Catalysed by 3-hydroxyacyl-CoA dehydrogenase / enoyl-CoA hydratase / 3-hydroxybutyryl-CoA epimerase: HNV11_01970.
11. (S)-3-Hydroxydodecanoyl-CoA <=> 3-Oxododecanoyl-CoA. (S)-3-Hydroxydodecanoyl-CoA + NAD+ <=> 3-Oxododecanoyl-CoA + NADH + H+ (R04741, EC 1.1.1.35). Catalysed by 3-hydroxyacyl-CoA dehydrogenase / enoyl-CoA hydratase / 3-hydroxybutyryl-CoA epimerase: HNV11_01970; 3-hydroxyacyl-CoA dehydrogenase: HNV11_01060.
12. 3-Oxododecanoyl-CoA <=> Decanoyl-CoA + Acetyl-CoA. Decanoyl-CoA + Acetyl-CoA <=> CoA + 3-Oxododecanoyl-CoA (R04742, EC 2.3.1.16). Catalysed by acetyl-CoA acyltransferase: HNV11_21065.
13. Decanoyl-CoA => trans-Dec-2-enoyl-CoA. Decanoyl-CoA + FAD <=> trans-Dec-2-enoyl-CoA + FADH2 (R04754, EC 1.3.8.7). Catalysed by acyl-CoA dehydrogenase: HNV11_21645.
14. trans-Dec-2-enoyl-CoA <=> (S)-Hydroxydecanoyl-CoA. (S)-Hydroxydecanoyl-CoA <=> trans-Dec-2-enoyl-CoA + H2O (R04744, EC 4.2.1.17). Catalysed by 3-hydroxyacyl-CoA dehydrogenase / enoyl-CoA hydratase / 3-hydroxybutyryl-CoA epimerase: HNV11_01970.
15. (S)-Hydroxydecanoyl-CoA <=> 3-Oxodecanoyl-CoA. (S)-Hydroxydecanoyl-CoA + NAD+ <=> 3-Oxodecanoyl-CoA + NADH + H+ (R04743, EC 1.1.1.35). Catalysed by 3-hydroxyacyl-CoA dehydrogenase: HNV11_01060.
16. 3-Oxodecanoyl-CoA <=> Octanoyl-CoA + Acetyl-CoA. Octanoyl-CoA + Acetyl-CoA <=> CoA + 3-Oxodecanoyl-CoA (R03778, EC 2.3.1.16). Catalysed by acetyl-CoA acyltransferase: HNV11_21065.
17. Octanoyl-CoA => trans-Oct-2-enoyl-CoA. Octanoyl-CoA + FAD <=> trans-Oct-2-enoyl-CoA + FADH2 (R03777, EC 1.3.8.7). Catalysed by acyl-CoA dehydrogenase: HNV11_21645.
18. trans-Oct-2-enoyl-CoA <=> (S)-3-Hydroxyoctanoyl-CoA. (S)-3-Hydroxyoctanoyl-CoA <=> trans-Oct-2-enoyl-CoA + H2O (R04746, EC 4.2.1.17). Catalysed by 3-hydroxyacyl-CoA dehydrogenase / enoyl-CoA hydratase / 3-hydroxybutyryl-CoA epimerase: HNV11_01970.
19. (S)-3-Hydroxyoctanoyl-CoA <=> 3-Oxooctanoyl-CoA. (S)-3-Hydroxyoctanoyl-CoA + NAD+ <=> 3-Oxooctanoyl-CoA + NADH + H+ (R04745, EC 1.1.1.35). Catalysed by 3-hydroxyacyl-CoA dehydrogenase / enoyl-CoA hydratase / 3-hydroxybutyryl-CoA epimerase: HNV11_01970; 3-hydroxyacyl-CoA dehydrogenase: HNV11_01060.
20. 3-Oxooctanoyl-CoA <=> Hexanoyl-CoA + Acetyl-CoA. Hexanoyl-CoA + Acetyl-CoA <=> CoA + 3-Oxooctanoyl-CoA (R04747, EC 2.3.1.16). Catalysed by acetyl-CoA acyltransferase: HNV11_21065.
21. Hexanoyl-CoA => trans-Hex-2-enoyl-CoA. Hexanoyl-CoA + FAD <=> trans-Hex-2-enoyl-CoA + FADH2 (R04751, EC 1.3.8.1, 1.3.8.7). Catalysed by butyryl-CoA dehydrogenase: HNV11_18985; acyl-CoA dehydrogenase: HNV11_21645.
22. trans-Hex-2-enoyl-CoA <=> (S)-Hydroxyhexanoyl-CoA. (S)-Hydroxyhexanoyl-CoA <=> trans-Hex-2-enoyl-CoA + H2O (R04749, EC 4.2.1.17). Catalysed by 3-hydroxyacyl-CoA dehydrogenase / enoyl-CoA hydratase / 3-hydroxybutyryl-CoA epimerase: HNV11_01970.
23. (S)-Hydroxyhexanoyl-CoA <=> 3-Oxohexanoyl-CoA. (S)-Hydroxyhexanoyl-CoA + NAD+ <=> 3-Oxohexanoyl-CoA + NADH + H+ (R04748, EC 1.1.1.35). Catalysed by 3-hydroxyacyl-CoA dehydrogenase / enoyl-CoA hydratase / 3-hydroxybutyryl-CoA epimerase: HNV11_01970; 3-hydroxyacyl-CoA dehydrogenase: HNV11_01060.
24. 3-Oxohexanoyl-CoA <=> Butanoyl-CoA + Acetyl-CoA. Acetyl-CoA + Butanoyl-CoA <=> CoA + 3-Oxohexanoyl-CoA (R01177, EC 2.3.1.16, 2.3.1.9). Catalysed by acetyl-CoA C-acetyltransferase: HNV11_01965, HNV11_16000; acetyl-CoA acyltransferase: HNV11_21065.
25. Butanoyl-CoA => Crotonoyl-CoA. Butanoyl-CoA + FAD <=> FADH2 + Crotonoyl-CoA (R01175, EC 1.3.8.1, 1.3.8.7). Catalysed by butyryl-CoA dehydrogenase: HNV11_18985; acyl-CoA dehydrogenase: HNV11_21645.
26. Crotonoyl-CoA <=> (S)-3-Hydroxybutanoyl-CoA. (S)-3-Hydroxybutanoyl-CoA <=> Crotonoyl-CoA + H2O (R03026, EC 4.2.1.17). Catalysed by 3-hydroxyacyl-CoA dehydrogenase / enoyl-CoA hydratase / 3-hydroxybutyryl-CoA epimerase: HNV11_01970.
27. (S)-3-Hydroxybutanoyl-CoA <=> Acetoacetyl-CoA. (S)-3-Hydroxybutanoyl-CoA + NAD+ <=> Acetoacetyl-CoA + NADH + H+ (R01975, EC 1.1.1.35). Catalysed by 3-hydroxyacyl-CoA dehydrogenase / enoyl-CoA hydratase / 3-hydroxybutyryl-CoA epimerase: HNV11_01970; 3-hydroxyacyl-CoA dehydrogenase: HNV11_01060.
28. Acetoacetyl-CoA <=> Acetyl-CoA. 2 Acetyl-CoA <=> CoA + Acetoacetyl-CoA (R00238, EC 2.3.1.16, 2.3.1.9). Catalysed by acetyl-CoA C-acetyltransferase: HNV11_01965, HNV11_16000; acetyl-CoA acyltransferase: HNV11_21065.

[Further reactions]
Hexadecanoic acid <=> Palmitoyl-CoA. ATP + Hexadecanoic acid + CoA <=> AMP + Palmitoyl-CoA + Diphosphate (R01280, EC 6.2.1.3). Catalysed by long-chain-fatty-acid---CoA ligase: HNV11_00695.
(S)-3-Hydroxybutanoyl-CoA <=> (R)-3-Hydroxybutanoyl-CoA (R03276, EC 5.1.2.3). Catalysed by 3-hydroxyacyl-CoA dehydrogenase / enoyl-CoA hydratase / 3-hydroxybutyryl-CoA epimerase: HNV11_01970.
Glutaryl-CoA => Crotonoyl-CoA. Glutaryl-CoA + FAD <=> FADH2 + Crotonoyl-CoA + CO2 (R02487, EC 1.3.8.6). Catalysed by glutaryl-CoA dehydrogenase: HNV11_12250.
Primary alcohol <=> Aldehyde. Primary alcohol + NAD+ <=> Aldehyde + NADH + H+ (R00623, EC 1.1.1.1). Catalysed by S-(hydroxymethyl)glutathione dehydrogenase / alcohol dehydrogenase: HNV11_11205.
Aldehyde <=> Fatty acid. Aldehyde + NAD+ + H2O <=> Fatty acid + NADH + H+ (R00631, EC 1.2.1.3). Catalysed by aldehyde dehydrogenase (NAD+): HNV11_13980.

[Modules complete in this genome]
beta-Oxidation, acyl-CoA synthesis (M00086)
beta-Oxidation (M00087)
